Organism: Rhodoferax sediminis. Proteins placed by automatic annotation (unreviewed entries).

Sub-pathway: L-cysteine from L-serine
Step 2 of 2: cysteine synthase (EC 2.5.1.47). Genes: cysM (EUB48_05710, A0A515D8X8)
  O-acetyl-L-serine + hydrogen sulfide = L-cysteine + acetate [RHEA:14829]

Pathway: L-cysteine biosynthesis (amino-acid biosynthesis) in Rhodoferax sediminis.
